KDO(2)-lipid A biosynthesis in Kaistia soli DSM 19436

Class: Glycolipid biosynthesis. Proteins placed by automatic annotation (unreviewed entries).

Other members. Genes: acpP (SAMN02745157_0429, A0A1M4UFT4)
